A KEGG organism pathway
Organism: Granulicella mallensis (Prokaryotes > Bacteria > Acidobacteriota > Granulicella)
The steps and any description are KEGG's general ones. This genome's genes are matched to them by orthology.

Genes
  AciX8_2429: DNA polymerase III, alpha subunit [K02337; EC 2.7.7.7]
  AciX8_1422: DNA polymerase III, subunits gamma and tau [K02343; EC 2.7.7.7]
  AciX8_2415: DNA polymerase III, delta prime subunit [K02341; EC 2.7.7.7]
  AciX8_3902: DNA polymerase III, delta subunit [K02340; EC 2.7.7.7]
  AciX8_0003: DNA polymerase III, beta subunit [K02338; EC 2.7.7.7]
  AciX8_0221: replicative DNA helicase [K02314; EC 5.6.2.3]
  AciX8_0192: DNA primase [K02316; EC 2.7.7.101]
  AciX8_3809: single-strand binding protein [K03111]
  AciX8_0480: ribonuclease H [K03469; EC 3.1.26.4]
  AciX8_2782: Ribonuclease H [K03470; EC 3.1.26.4]
  AciX8_4264: DNA ligase, NAD-dependent [K01972; EC 6.5.1.2]

This pathway is DNA replication - Granulicella mallensis.
KEGG pathway gma03030
Class: Genetic Information Processing > Replication and repair
